Organism: Oceanospirillum sediminis. Proteins placed by automatic annotation (unreviewed entries).

Other members. Genes: lspA (H4O21_15245, A0A839ISN3)

Pathway: lipoprotein biosynthesis (signal peptide cleavage) (protein modification) in Oceanospirillum sediminis.
